Pyruvate fermentation to lactate in Danaus chrysippus

Class: Fermentation. Proteins placed by automatic annotation (unreviewed entries).

Sub-pathway: (S)-lactate from pyruvate
Step 1 of 1: L-lactate dehydrogenase (EC 1.1.1.27). Genes: DCHRY22_LOCUS272 (A0A8J2MHK8)
  (S)-lactate + NAD(+) = pyruvate + NADH + H(+) [RHEA:23444]
